Sulfur metabolism in Pseudomonas sagittaria JCM 18195
Subsystem of EMBL GEMs Pseudomonas sagittaria JCM 18195, a genome-scale metabolic model of Pseudomonas sagittaria JCM 18195. It holds 4 reactions and 4 genes.
The model file names no subsystems; reactions are grouped by the subsystem or pathway that their identifiers have in BiGG, VMH, KEGG or MetaCyc, so a group may be only a fragment of its pathway.

reaction | equation | compartment | EC | gene rule | PMID
Aminoacetaldehyde oxidation | Aminoacetaldehyde + H2O + Nicotinamide adenine dinucleotide -> Glycine + 2 H+ + Nicotinamide adenine dinucleotide - reduced | cytosol | - | WP_092432437.1 | -
Adenosine 5'-phosphosulfate reductase; | Adenosine 5'-phosphosulfate + Reduced thioredoxin -> AMP + 2 H+ + Sulfite + Oxidized thioredoxin | cytosol | 1.8.4.10 | WP_092434340.1 | -
Sulfite reductase (NADPH2) | 5 H+ + 3 Nicotinamide adenine dinucleotide phosphate - reduced + Sulfite -> 3 H2O + Hydrogen sulfide + 3 Nicotinamide adenine dinucleotide phosphate | cytosol | 1.8.1.2 | WP_092432003.1 and WP_092433560.1 | -
Metanesulfonate reductase  NADPH2 | 3 H2O + 3 Nicotinamide adenine dinucleotide phosphate + Methanethiol <-> 4 H+ + Methanesulfonate + 3 Nicotinamide adenine dinucleotide phosphate - reduced | cytosol | 1.8.2.2 | - | -

Genes: WP_092432437.1, WP_092434340.1, WP_092432003.1, WP_092433560.1